# Aminobenzoate degradation - Pectobacterium atrosepticum JG10-08
KEGG pathway patr00627
Organism: Pectobacterium atrosepticum JG10-08 (Prokaryotes > Bacteria > Enterobacteria > Pectobacterium)
The steps and any description are KEGG's general ones. This genome's genes are matched to them by orthology.
Class: Metabolism > Xenobiotics biodegradation and metabolism

Reactions
  Benzoyl phosphate => Benzoate. Benzoyl phosphate + H2O <=> Benzoate + Orthophosphate (R01421, EC 3.6.1.7). Catalysed by acylphosphatase: EV46_08420.
  Phenol => 4-Hydroxybenzoate. 4-Hydroxybenzoate <=> Phenol + CO2 (R01238, EC 4.1.1.61). Catalysed by vanillate/4-hydroxybenzoate decarboxylase subunit C: EV46_05410.

Compounds on the reference map, across all species
Catechol; Anthranilate; Phenol; 4-Hydroxybenzoate; Benzoate; 2,3-Dihydroxybenzoate; 3,4-Dihydroxybenzoate; Benzaldehyde; Aniline; p-Benzoquinone; Benzoyl-CoA; Hydroquinone; 4-Aminobenzoate; 3-Hydroxyanthranilate; 4-Hydroxybenzaldehyde; 4-Hydroxy-3-methoxy-benzaldehyde; 4-Nitrophenol; Crotonoyl-CoA; 1,2,3-Trihydroxybenzene; (S)-3-Hydroxybutanoyl-CoA; Gallate; o-Methoxyphenol; (R)-Mandelate; (S)-Mandelate; 2-Aminophenol; alpha-Oxo-benzeneacetic acid; Phloroglucinol; 2-Maleylacetate; 4-Nitrocatechol; Anthraniloyl-CoA; 4-Hydroxyaniline; Hydroxylaminobenzene; Phenolic phosphate; Benzene-1,2,4-triol; 4-Hydroxybenzoyl-CoA; (S)-4-Hydroxymandelate; 4-Nitrophenyl phosphate; 4-Hydroxyphenylglyoxylate; 2-Pyrone-4,6-dicarboxylate; 2-Aminomuconate semialdehyde; (1E)-4-Oxobut-1-ene-1,2,4-tricarboxylate; 4-Carboxy-2-hydroxymuconate semialdehyde; 2-Amino-5-oxocyclohex-1-enecarbonyl-CoA; 3-O-Methylgallate; Benzoyl phosphate; Vanillyl alcohol; 4-Aminobenzenesulfonate; Terephthalate; Parathion; Aminoparathion; Paraoxon; Diethylthiophosphoric acid; Diethylphosphoric acid; Vanillate; 4-Carboxy-4'-sulfoazobenzene; 4-Sulfocatechol; 3-Sulfomuconate; 4-Sulfolactone; Dihydrophloroglucinol; Nitrobenzene; Nitrosobenzene; 2-Hydroxy-1,4-benzoquinone; (R)-Mandelamide; 1,4-Cyclohexanedione; Benzonitrile; Benzamide; Syringic acid; 3-Nitrophenol; 3-Hydroxyaminophenol; Aminohydroquinone; Phenylboronic acid; o-Nitrobenzoate; o-Hydroxylaminobenzoate; Cyclopropanecarboxylate; Cyclopropanecarboxyl-CoA; 3-Hydroxy-5-oxohexanoate; 3-Hydroxy-5-oxohexanoyl-CoA; Thiobenzamide; Thiobenzamide S-oxide; Thiobenzamide S,S-dioxide; 5-Carboxyvanillic acid; 4-Carboxy-2-hydroxy-6-methoxy-6-oxohexa-2,4-dienoate; 5,5'-Dehydrodivanillate; 2,2',3-Trihydroxy-3'-methoxy-5,5'-dicarboxybiphenyl; 4-[2-(5-Carboxy-2-hydroxy-3-methoxyphenyl)-2-oxoethylidene]-2-hydroxy-2-pentenedioate; 4-Aminocatechol; 4-Nitrobenzoate; 4-Hydroxylaminobenzoate

Related pathways
  Benzoate degradation; Tryptophan metabolism
